Organism: Corynebacterium tapiri. Proteins placed by automatic annotation (unreviewed entries).

Sub-pathway: (S)-lactate from pyruvate
Step 1 of 1: L-lactate dehydrogenase (EC 1.1.1.27). Genes: ldh (FHE74_10230, A0A5C4U137)
  (S)-lactate + NAD(+) = pyruvate + NADH + H(+) [RHEA:23444]

Pathway: pyruvate fermentation to lactate (fermentation) in Corynebacterium tapiri.
